MapMan bin: Protein biosynthesis > translation initiation > pre-initiation complex (PIC) > eIF2B eIF2-GDP recycling complex > eIF2B-epsilon
Species: Chondrus crispus
Database: MapMan bin assignment (Mercator4 X4, Ensembl Plants 39)
Identifier: 17.3.1.5.5
Parent bin: Protein biosynthesis > translation initiation > pre-initiation complex (PIC) > eIF2B eIF2-GDP recycling complex

Genes assigned to this bin (1):
- CHC_T00008286001 (Translation initiation factor eIF2B, subunit epsilon)
